Pathway: EGFR tyrosine kinase inhibitor resistance - Alexandromys fortis (reed vole)
KEGG pathway mfot01521
Organism: Alexandromys fortis (reed vole) (Eukaryotes > Animals > Mammals > Rodents)
Projected from a reference pathway through KEGG orthologs, so not all of it need apply to this organism.
Class: Human Diseases > Drug resistance: antineoplastic

Interactions and regulation (reference wiring, genes placed by orthology)
* Egf activates Egfr, the complex of Erbb2 + Egfr and the complex of Egfr + Erbb3.
* The complex of Erbb2 + Egfr activates Jak1/Jak2, Src, Gab1, Plcg1/Plcg2 and Shc1 group (Shc1, Shc2, Shc3, Shc4).
* Src activates Stat3 by phosphorylation.
* Jak1/Jak2 activates Stat3 by phosphorylation.
* Stat3 binds Stat3.
* Gab1 activates Pik3ca group (Pik3ca, Pik3cb, Pik3cd, Pik3r2, Pik3r3, Pik3r1).
* Pik3ca group activates Phosphatidylinositol-3,4,5-trisphosphate.
* Phosphatidylinositol-3,4,5-trisphosphate activates Akt2/Akt3/Akt1.
* Akt2/Akt3/Akt1 activates Mtor by phosphorylation.
* Akt2/Akt3/Akt1 inhibits Bad, Gsk3b and Foxo3 by phosphorylation.
* Foxo3 induces expression of Bcl2l11.
* Mtor activates Rps6kb1/Rps6kb2 by phosphorylation.
* Mtor inhibits Eif4ebp1/126494804 [EIF4EBP1] by phosphorylation.
* Rps6kb1/Rps6kb2 activates Rps6/126512304 [RP-S6e].
* Eif4ebp1/126494804 [EIF4EBP1] inhibits Eif4e group (Eif4e, Eif4e2, Eif4e1b, 126503473 [EIF4E], 126508708 [EIF4E]).
* Shc1 group activates Grb2.
* Grb2 activates Sos2/Sos1.
* Sos2/Sos1 activates Hras/Kras/Nras.
* Hras/Kras/Nras activates Braf/Raf1/Araf.
* Braf/Raf1/Araf activates Map2k1/Map2k2 by phosphorylation.
* Map2k1/Map2k2 activates Mapk1/Mapk3 by phosphorylation.
* Mapk1/Mapk3 inhibits Bcl2l11 by phosphorylation.
* Bcl2l11 activates Bax.
* Bcl2l11 inhibits Bcl2l1 and Bcl2.
* Bcl2l1 inhibits Bax.
* Bcl2 inhibits Bax.
* Plcg1/Plcg2 activates Diacylglycerol.
* Diacylglycerol activates Prkca/Prkcb/Prkcg.
* Prkca/Prkcb/Prkcg indirectly activates Braf/Raf1/Araf.
* Egfr activates Jak1/Jak2, Src, Gab1, Plcg1/Plcg2 and Shc1 group.
* The complex of Egfr + Erbb3 activates Jak1/Jak2, Src, Gab1, Plcg1/Plcg2 and Shc1 group.
* Tgfa activates Egfr, the complex of Erbb2 + Egfr and the complex of Egfr + Erbb3.
* Gefitinib (JP19/USAN/INN) inhibits Egfr (this link is lost in the disease state).
* Erlotinib (INN) inhibits Egfr (this link is lost in the disease state).
* Nrg1/126497168 [NRG2] activates the complex of Egfr + Erbb3 and the complex of Erbb3 + Erbb2.
* The complex of Erbb3 + Erbb2 activates Jak1/Jak2, Src, Gab1, Plcg1/Plcg2 and Shc1 group.
* Hgf activates the complex of Met + Erbb3 and Met.
* Met activates Erbb3 by phosphorylation.
* Met activates Jak1/Jak2, Src, Gab1, Plcg1/Plcg2 and Shc1 group.
* The complex of Met + Erbb3 activates Jak1/Jak2, Src, Gab1, Plcg1/Plcg2 and Shc1 group.
* Igf1 activates Igf1r.
* Igf1r activates Jak1/Jak2, Src, Gab1, Plcg1/Plcg2 and Shc1 group.
* Vegfa activates Kdr.
* Kdr activates Jak1/Jak2, Src, Gab1, Plcg1/Plcg2 and Shc1 group.
* Pdgfa group (Pdgfa, Pdgfb, Pdgfd, Pdgfc) activates Pdgfra/Pdgfrb.
* Pdgfra/Pdgfrb activates Jak1/Jak2, Src, Gab1, Plcg1/Plcg2 and Shc1 group.
* Nf1 inhibits Hras/Kras/Nras (this link is lost in the disease state).
* Fgf2 activates Fgfr2/Fgfr3.
* Fgfr2/Fgfr3 activates Jak1/Jak2, Src, Gab1, Plcg1/Plcg2 and Shc1 group.
* Gas6 activates Axl.
* Axl activates Jak1/Jak2, Src, Gab1, Plcg1/Plcg2 and Shc1 group.
* Il6 activates Il6r.
* Il6r activates Jak1/Jak2, Src, Gab1, Plcg1/Plcg2 and Shc1 group.

Genes
* Pik3ca (126499173): phosphatidylinositol 4,5-bisphosphate 3-kinase catalytic subunit alpha isoform [K00922; EC 2.7.1.153]
* Pik3cb (126499912): phosphatidylinositol 4,5-bisphosphate 3-kinase catalytic subunit beta isoform isoform X1 [K00922; EC 2.7.1.153]
* Pik3cd (126508229): phosphatidylinositol 4,5-bisphosphate 3-kinase catalytic subunit delta isoform isoform X1 [K00922; EC 2.7.1.153]
* Plcg1 (126506998): 1-phosphatidylinositol 4,5-bisphosphate phosphodiesterase gamma-1 isoform X1 [K01116; EC 3.1.4.11]
* Bad (126498361): Bcl-2-antagonist of cell death [K02158]
* Bax (126488161): apoptosis regulator BAX [K02159]
* Bcl2 (126487103): apoptosis regulator Bcl-2 [K02161]
* Pik3r2 (126491758): phosphatidylinositol 3-kinase regulatory subunit beta [K02649]
* Pik3r3 (126494148): phosphatidylinositol 3-kinase regulatory subunit gamma [K02649]
* Pik3r1 (126512534): phosphatidylinositol 3-kinase regulatory subunit alpha isoform X1 [K02649]
* Prkca (126514970): protein kinase C alpha type [K02677; EC 2.7.11.13]
* Hras (126498807): GTPase HRas [K02833]
* Rps6 (126510700): small subunit ribosomal protein S6e [K02991]
* 126512304: small subunit ribosomal protein S6e [K02991]
* Gsk3b (126505874): glycogen synthase kinase-3 beta [K03083; EC 2.7.11.26]
* Sos2 (126508440): son of sevenless [K03099]
* Sos1 (126514526): son of sevenless [K03099]
* Eif4e (126488349): translation initiation factor 4E [K03259]
* Eif4e2 (126489094): translation initiation factor 4E [K03259]
* Eif4e1b (126502870): translation initiation factor 4E [K03259]
* 126503473: translation initiation factor 4E [K03259]
* 126508708: translation initiation factor 4E [K03259]
* Egf (126509286): LOW QUALITY PROTEIN: pro-epidermal growth factor [K04357]
* Pdgfa (126514366): platelet-derived growth factor subunit A isoform X1 [K04359]
* Egfr (126500934): epidermal growth factor receptor isoform X1 [K04361; EC 2.7.10.1]
* Pdgfra (126506425): platelet-derived growth factor receptor alpha [K04363; EC 2.7.10.1]
* Grb2 (126500407): growth factor receptor-bound protein 2 [K04364]
* Braf (126505149): serine/threonine-protein kinase B-raf isoform X1 [K04365; EC 2.7.11.1]
* Raf1 (126505550): RAF proto-oncogene serine/threonine-protein kinase isoform X1 [K04366; EC 2.7.11.1]
* Map2k1 (126507499): dual specificity mitogen-activated protein kinase kinase 1 isoform X1 [K04368; EC 2.7.12.2]
* Map2k2 (126489299): dual specificity mitogen-activated protein kinase kinase 2 isoform X1 [K04369; EC 2.7.12.2]
* Mapk1 (126489023): mitogen-activated protein kinase 1 [K04371; EC 2.7.11.24]
* Mapk3 (126515955): mitogen-activated protein kinase 3 [K04371; EC 2.7.11.24]
* Jak2 (126511730): tyrosine-protein kinase JAK2 [K04447; EC 2.7.10.2]
* Akt2 (126492538): RAC-beta serine/threonine-protein kinase [K04456; EC 2.7.11.1]
* Akt3 (126502126): RAC-gamma serine/threonine-protein kinase isoform X1 [K04456; EC 2.7.11.1]
* Akt1 (126509082): RAC-alpha serine/threonine-protein kinase [K04456; EC 2.7.11.1]
* Bcl2l1 (126506891): Bcl-2-like 1 (apoptosis regulator Bcl-X) [K04570]
* Rps6kb1 (126486986): ribosomal protein S6 kinase beta-1 isoform X1 [K04688; EC 2.7.11.1]
* Rps6kb2 (126498514): ribosomal protein S6 kinase beta-2 isoform X1 [K04688; EC 2.7.11.1]
* Stat3 (126510305): signal transducer and activator of transcription 3 isoform X1 [K04692]
* Il6r (126516136): interleukin-6 receptor subunit alpha [K05055]
* Erbb2 (126510532): receptor tyrosine-protein kinase erbB-2 [K05083; EC 2.7.10.1]
* Erbb3 (126492018): receptor tyrosine-protein kinase erbB-3 isoform X1 [K05084; EC 2.7.10.1]
* Igf1r (126505922): insulin-like growth factor 1 receptor [K05087; EC 2.7.10.1]
* Pdgfrb (126511093): platelet-derived growth factor receptor beta isoform X1 [K05089; EC 2.7.10.1]
* Fgfr2 (126515859): fibroblast growth factor receptor 2 isoform X1 [K05093; EC 2.7.10.1]
* Fgfr3 (126500888): fibroblast growth factor receptor 3 isoform X1 [K05094; EC 2.7.10.1]
* Kdr (126506434): vascular endothelial growth factor receptor 2 [K05098; EC 2.7.10.1]
* Met (126503908): hepatocyte growth factor receptor [K05099; EC 2.7.10.1]
* Axl (126494573): tyrosine-protein kinase receptor UFO [K05115; EC 2.7.10.1]
* Il6 (126491159): interleukin-6 [K05405]
* Vegfa (126488914): vascular endothelial growth factor A isoform X1 [K05448]
* Pdgfd (126493287): platelet-derived growth factor D [K05450]
* Pdgfc (126511557): platelet-derived growth factor C [K05450]
* Nrg1 (126504460): pro-neuregulin-1, membrane-bound isoform isoform X1 [K05455]
* 126497168: pro-neuregulin-2, membrane-bound isoform [K05456]
* Igf1 (126503857): insulin-like growth factor I isoform X1 [K05459]
* Hgf (126500116): hepatocyte growth factor isoform X1 [K05460]
* Gas6 (126498210): growth arrest-specific protein 6 [K05464]
* Src (126507045): proto-oncogene tyrosine-protein kinase Src [K05704; EC 2.7.10.2]
* Plcg2 (126502936): 1-phosphatidylinositol 4,5-bisphosphate phosphodiesterase gamma-2 [K05859; EC 3.1.4.11]
* Shc1 (126516104): SHC-transforming protein 1 [K06279]
* Mtor (126508140): serine/threonine-protein kinase mTOR [K07203; EC 2.7.11.1]
* 126494804: eukaryotic translation initiation factor 4E binding protein 1 [K07205]
* Eif4ebp1 (126504454): eukaryotic translation initiation factor 4E binding protein 1 [K07205]
* Kras (126515221): GTPase KRas isoform X1 [K07827]
* Nras (126510868): GTPase NRas [K07828]
* Nf1 (126492432): neurofibromin 1 [K08052]
* Tgfa (126515578): protransforming growth factor alpha [K08774]
* Araf (126496069): serine/threonine-protein kinase A-Raf [K08845; EC 2.7.11.1]
* Foxo3 (126487590): forkhead box protein O3 [K09408]
* Gab1 (126513245): GRB2-associated-binding protein 1 [K09593]
* Jak1 (126497894): tyrosine-protein kinase JAK1 [K11217; EC 2.7.10.2]
* Bcl2l11 (126496703): Bcl-2-like protein 11 [K16341]
* Pdgfb (126515738): platelet-derived growth factor subunit B isoform X1 [K17386]
* Shc2 (126489227): SHC-transforming protein 2 [K17447]
* Shc3 (126502881): SHC-transforming protein 3 [K17448]
* Shc4 (126496689): SHC-transforming protein 4 [K17449]
* Fgf2 (126499184): fibroblast growth factor 2 [K18497]
* Prkcb (126502354): protein kinase C beta type isoform X1 [K19662; EC 2.7.11.13]
* Prkcg (126493096): protein kinase C gamma type [K19663; EC 2.7.11.13]
